Phosphatidylcholine biosynthesis in Fusarium flagelliforme

Class: Phospholipid metabolism. Proteins placed by automatic annotation (unreviewed entries).

Member: phosphatidylethanolamine N-methyltransferase (EC 2.1.1.17). Genes: FIE12Z_4478 (A0A395MTX1)
  a 1,2-diacyl-sn-glycero-3-phosphoethanolamine + S-adenosyl-L-methionine = a 1,2-diacyl-sn-glycero-3-phospho-N-methylethanolamine + S-adenosyl-L-homocysteine + H(+) [RHEA:11164]
Member: phosphatidyl-N-methylethanolamine N-methyltransferase (EC 2.1.1.71). Genes: FIE12Z_12057 (A0A395M8V0)
  a 1,2-diacyl-sn-glycero-3-phospho-N,N-dimethylethanolamine + S-adenosyl-L-methionine = a 1,2-diacyl-sn-glycero-3-phosphocholine + S-adenosyl-L-homocysteine + H(+) [RHEA:32739]
  a 1,2-diacyl-sn-glycero-3-phospho-N-methylethanolamine + S-adenosyl-L-methionine = a 1,2-diacyl-sn-glycero-3-phospho-N,N-dimethylethanolamine + S-adenosyl-L-homocysteine + H(+) [RHEA:32735]
